Organism: Utricularia gibba
Source: MapMan bin assignment (PLAZA 5.0)

Genes assigned to this bin (1):
- unitig_748.g7312

MapMan bin: External stimuli response > symbiont > symbiosis signalling pathway > calcium cation channel (DMI1/Pollux/Castor)
Identifier: 26.10.1.4
Parent bin: External stimuli response > symbiont > symbiosis signalling pathway
